Pantothenate and CoA biosynthesis - Rufibacter sp. DG15C
KEGG pathway rud00770
Organism: Rufibacter sp. DG15C (Prokaryotes > Bacteria > Bacteroidota > Rufibacter)
Genes are placed on KEGG's reference pathway by orthology. The organism may not use every step.
Class: Metabolism > Metabolism of cofactors and vitamins

[Pantothenate biosynthesis, valine/L-aspartate => pantothenate (module M00119, partly present)]
1) L-Valine <=> 3-Methyl-2-oxobutanoic acid. L-Valine + 2-Oxoglutarate <=> 3-Methyl-2-oxobutanoic acid + L-Glutamate (R01214, EC 2.6.1.42). Catalysed by branched-chain amino acid aminotransferase: TH61_01930, TH61_12575.
2) 3-Methyl-2-oxobutanoic acid => 2-Dehydropantoate. 5,10-Methylenetetrahydrofolate + 3-Methyl-2-oxobutanoic acid + H2O <=> Tetrahydrofolate + 2-Dehydropantoate (R01226, EC 2.1.2.11). Catalysed by 3-methyl-2-oxobutanoate hydroxymethyltransferase: TH61_10300.
3) 2-Dehydropantoate <=> (R)-Pantoate. Reaction R02472. No gene is listed for this step.
4) New starting compound: L-Aspartate => beta-Alanine. L-Aspartate <=> beta-Alanine + CO2 (R00489, EC 4.1.1.11). Catalysed by aspartate 1-decarboxylase: TH61_06745.
5) (R)-Pantoate + beta-Alanine => Pantothenate. ATP + (R)-Pantoate + beta-Alanine <=> AMP + Diphosphate + Pantothenate (R02473, EC 6.3.2.1). Catalysed by pantoate--beta-alanine ligase: TH61_06740.

[Coenzyme A biosynthesis, pantothenate => CoA (module M00120, partly present)]
1) Pantothenate => D-4'-Phosphopantothenate. ATP + Pantothenate <=> ADP + D-4'-Phosphopantothenate (R03018, EC 2.7.1.33). Catalysed by type III pantothenate kinase: TH61_06610.
2) D-4'-Phosphopantothenate => (R)-4'-Phosphopantothenoyl-L-cysteine. Reaction R04230 or R04231. No gene is listed for this step.
3) (R)-4'-Phosphopantothenoyl-L-cysteine => Pantetheine 4'-phosphate. Reaction R03269. No gene is listed for this step.
4) Pantetheine 4'-phosphate <=> Dephospho-CoA. ATP + Pantetheine 4'-phosphate <=> Diphosphate + Dephospho-CoA (R03035, EC 2.7.7.3). Catalysed by pantetheine-phosphate adenylyltransferase: TH61_14010.
5) Dephospho-CoA => CoA. ATP + Dephospho-CoA <=> ADP + CoA (R00130, EC 2.7.1.24). Catalysed by dephospho-CoA kinase: TH61_07115.

[Further reactions]
* 3-Aminopropanal => beta-Alanine. 3-Aminopropanal + NAD+ + H2O <=> beta-Alanine + NADH + H+ (R00904, EC 1.2.1.3). Catalysed by aldehyde dehydrogenase (NAD+): TH61_08935.
* Acyl-carrier protein => Pantetheine 4'-phosphate + Apo-[acyl-carrier protein]. Acyl-carrier protein + H2O <=> Pantetheine 4'-phosphate + Apo-[acyl-carrier protein] (R01623, EC 3.1.4.14). Catalysed by acyl carrier protein phosphodiesterase: TH61_15200.
* Pantetheine => Pantetheine 4'-phosphate. ATP + Pantetheine <=> ADP + Pantetheine 4'-phosphate (R02971, EC 2.7.1.33). Catalysed by type III pantothenate kinase: TH61_06610.
* N-((R)-Pantothenoyl)-L-cysteine => (R)-4'-Phosphopantothenoyl-L-cysteine. ATP + N-((R)-Pantothenoyl)-L-cysteine <=> ADP + (R)-4'-Phosphopantothenoyl-L-cysteine (R04391, EC 2.7.1.33). Catalysed by type III pantothenate kinase: TH61_06610.
